Organism: Aspergillus cristatus. Proteins placed by automatic annotation (unreviewed entries).

Sub-pathway: glutathione from L-cysteine and L-glutamate
Step 1 of 2: glutamate--cysteine ligase (EC 6.3.2.2). Genes: SI65_02880 (A0A1E3BM46)
  L-cysteine + L-glutamate + ATP = gamma-L-glutamyl-L-cysteine + ADP + phosphate + H(+) [RHEA:13285]
Step 2 of 2: glutathione synthase (EC 6.3.2.3). Genes: SI65_03158 (A0A1E3BMW3)
  gamma-L-glutamyl-L-cysteine + glycine + ATP = glutathione + ADP + phosphate + H(+) [RHEA:13557]

Not placed at a step:
Other members. Genes: SI65_09787 (A0A1E3B1H7)

Pathway: glutathione biosynthesis (sulfur metabolism) in Aspergillus cristatus.
